O-Antigen nucleotide sugar biosynthesis - Bartonella alsatica
KEGG pathway bals00541
Organism: Bartonella alsatica (Prokaryotes > Bacteria > Alphaproteobacteria > Bartonella)
Derived from the reference map by orthology, which does not show that the pathway is active here.
Class: Metabolism > Glycan biosynthesis and metabolism

## Reactions
D-Glucose 1-phosphate <=> UDP-glucose. UTP + D-Glucose 1-phosphate <=> Diphosphate + UDP-glucose (R00289, EC 2.7.7.9). Catalysed by UTP--glucose-1-phosphate uridylyltransferase: galU (HWV54_04750).
N-Acetyl-alpha-D-glucosamine 1-phosphate => UDP-N-acetyl-alpha-D-glucosamine. UTP + N-Acetyl-alpha-D-glucosamine 1-phosphate <=> Diphosphate + UDP-N-acetyl-alpha-D-glucosamine (R00416, EC 2.7.7.23). Catalysed by bifunctional UDP-N-acetylglucosamine pyrophosphorylase / glucosamine-1-phosphate N-acetyltransferase: glmU (HWV54_00745).
